Tryptophan metabolism - Methylacidiphilum infernorum
KEGG pathway min00380
Organism: Methylacidiphilum infernorum (Prokaryotes > Bacteria > Verrucomicrobiota > Methylacidiphilum)
Genes are placed on KEGG's reference pathway by orthology. The organism may not use every step.
Class: Metabolism > Amino acid metabolism

Reactions
- 3-Hydroxyanthranilate => Cinnavalininate. 2 3-Hydroxyanthranilate + 4 Oxygen <=> Cinnavalininate + 2 Superoxide + 2 Hydrogen peroxide + 2 H+ (R02670, EC 1.11.1.21). Catalysed by catalase-peroxidase: katG (Minf_2274).
- 2-Oxoadipate => Glutaryl-CoA. 2-Oxoadipate + CoA + NAD+ <=> Glutaryl-CoA + CO2 + NADH + H+ (R01933, EC 1.2.1.-). Catalysed by dihydrolipoyl dehydrogenase: lpd (Minf_0069), lpd (Minf_1002), lpd (Minf_1201); 2-oxoglutarate dehydrogenase E2 component (dihydrolipoamide succinyltransferase): aceF (Minf_0068).
